A KEGG organism pathway
Organism: Mus caroli (Ryukyu mouse) (Eukaryotes > Animals > Mammals > Rodents)
Projected from a reference pathway through KEGG orthologs, so not all of it need apply to this organism.

Interactions and regulation (reference wiring, genes placed by orthology)
- Pex1 is linked to Pex6 (relation type not given).
- Pex6 is linked to Pex26 (relation type not given).
- Pex7 is linked to Pex5l/Pex5 (relation type not given).
- Pex5l/Pex5 is linked to Pex14 (relation type not given).
- Pex13 is linked to Pex14 (relation type not given).

Genes
- 110284994: isocitrate dehydrogenase [K00031; EC 1.1.1.42]
- Idh1 (110295345): isocitrate dehydrogenase [NADP] cytoplasmic [K00031; EC 1.1.1.42]
- Idh2 (110297563): isocitrate dehydrogenase [NADP], mitochondrial [K00031; EC 1.1.1.42]
- Xdh (110312137): xanthine dehydrogenase/oxidase [K00106; EC 1.17.1.4, 1.17.3.2]
- Acox3 (110294025): peroxisomal acyl-coenzyme A oxidase 3 [K00232; EC 1.3.3.6]
- Acox1 (110304682): peroxisomal acyl-coenzyme A oxidase 1 isoform X1 [K00232; EC 1.3.3.6]
- Ddo (110303765): D-aspartate oxidase [K00272; EC 1.4.3.1]
- Dao (110295014): D-amino-acid oxidase [K00273; EC 1.4.3.3]
- Pipox (110304694): peroxisomal sarcosine oxidase isoform X1 [K00306; EC 1.5.3.1, 1.5.3.7]
- Paox (110298329): N1-acetylpolyamine oxidase [K00308; EC 1.5.3.13]
- Phyh (110310225): phytanoyl-CoA hydroxylase [K00477; EC 1.14.11.18]
- Crat (110290173): carnitine O-acetyltransferase [K00624; EC 2.3.1.7]
- Gnpat (110299645): dihydroxyacetone phosphate acyltransferase isoform X1 [K00649; EC 2.3.1.42]
- 110292343: bile acid-CoA:amino acid N-acyltransferase [K00659; EC 2.3.1.65, 3.1.2.27, 3.1.2.2]
- 110293184: bile acid-CoA:amino acid N-acyltransferase [K00659; EC 2.3.1.65, 3.1.2.27, 3.1.2.2]
- Agps (110289738): alkyldihydroxyacetonephosphate synthase, peroxisomal [K00803; EC 2.5.1.26]
- Agxt (110296726): serine--pyruvate aminotransferase isoform X1 [K00830; EC 2.6.1.44, 2.6.1.45, 2.6.1.51]
- Mvk (110294387): mevalonate kinase [K00869; EC 2.7.1.36]
- Mlycd (110300630): malonyl-CoA decarboxylase, mitochondrial [K01578; EC 4.1.1.9]
- Hmgcl (110293494): hydroxymethylglutaryl-CoA lyase, mitochondrial [K01640; EC 4.1.3.4]
- Hmgcll1 (110301939): 3-hydroxymethyl-3-methylglutaryl-CoA lyase, cytoplasmic [K01640; EC 4.1.3.4]
- Amacr (110310629): alpha-methylacyl-CoA racemase [K01796; EC 5.1.99.4]
- Acsl5 (110285383): long-chain-fatty-acid--CoA ligase 5 [K01897; EC 6.2.1.3]
- Acsl4 (110286490): long-chain-fatty-acid--CoA ligase 4 isoform X1 [K01897; EC 6.2.1.3]
- Acsl1 (110299602): long-chain-fatty-acid--CoA ligase 1 isoform X1 [K01897; EC 6.2.1.3]
- Acsl6 (110304588): long-chain-fatty-acid--CoA ligase 6 isoform X1 [K01897; EC 6.2.1.3]
- Acsl3 (110304686): long-chain-fatty-acid--CoA ligase 3 [K01897; EC 6.2.1.3]
- Nudt12 (110284236): NAD+ diphosphatase [K03426; EC 3.6.1.22]
- Nudt13 (110309292): NAD+ diphosphatase [K03426; EC 3.6.1.22]
- Cat (110310587): catalase [K03781; EC 1.11.1.6]
- Sod2 (110283904): superoxide dismutase, Fe-Mn family [K04564; EC 1.15.1.1]
- 110308233: superoxide dismutase, Fe-Mn family [K04564; EC 1.15.1.1]
- Sod1 (110311957): superoxide dismutase, Cu-Zn family [K04565; EC 1.15.1.1]
- Abcd1 (110286476): ATP-binding cassette, subfamily D (ALD), member 1 [K05675; EC 7.6.2.4]
- Abcd2 (110310854): ATP-binding cassette, subfamily D (ALD), member 2 [K05676; EC 7.6.2.4]
- Abcd3 (110290628): ATP-binding cassette, subfamily D (ALD), member 3 [K05677; EC 7.6.2.4]
- Abcd4 (110306959): ATP-binding cassette, subfamily D (ALD), member 4 [K05678; EC 7.6.2.8]
- Crot (110294643): carnitine O-octanoyltransferase [K05940; EC 2.3.1.137]
- Pex2 (110291147): peroxisome biogenesis factor 2 isoform X2 [K06664; EC 2.3.2.27, 2.3.2.36]
- 110310676: peroxisome biogenesis factor 2 [K06664; EC 2.3.2.27, 2.3.2.36]
- 110301085: acetyl-CoA acyltransferase 1 [K07513; EC 2.3.1.16]
- 110301257: acetyl-CoA acyltransferase 1 [K07513; EC 2.3.1.16]
- Ehhadh (110311920): peroxisomal bifunctional enzyme [K07514; EC 4.2.1.17, 1.1.1.35, 5.3.3.8]
- Pecr (110292793): peroxisomal trans-2-enoyl-CoA reductase [K07753; EC 1.3.1.38]
- Ephx2 (110309184): bifunctional epoxide hydrolase 2 [K08726; EC 3.3.2.10, 3.1.3.76]
- Slc27a2 (110289576): solute carrier family 27 (fatty acid transporter), member 2 [K08746; EC 6.2.1.-, 6.2.1.3]
- Scp2 (110292209): sterol carrier protein 2 [K08764; EC 2.3.1.176]
- Acox2 (110309300): 3alpha,7alpha,12alpha-trihydroxy-5beta-cholestanoyl-CoA 24-hydroxylase [K10214; EC 1.17.99.3]
- 110309271: dehydrogenase/reductase SDR family member 4 [K11147; EC 1.1.-.-]
- Prdx5 (110285226): peroxiredoxin 5 [K11187; EC 1.11.1.24]
- Hao2 (110291755): (S)-2-hydroxy-acid oxidase [K11517; EC 1.1.3.15]
- Hao1 (110312341): hydroxyacid oxidase 1 [K11517; EC 1.1.3.15]
- Acot8 (110289264): acyl-CoA thioesterase 8 [K11992; EC 3.1.2.27]
- Hacl1 (110309041): 2-hydroxyacyl-CoA lyase [K12261; EC 4.1.2.63]
- Hsd17b4 (110284447): (3R)-3-hydroxyacyl-CoA dehydrogenase / 3a,7a,12a-trihydroxy-5b-cholest-24-enoyl-CoA hydratase / enoyl-CoA hydratase 2 [K12405; EC 1.1.1.-, 4.2.1.107, 4.2.1.119]
- Ech1 (110297920): Delta3,5-Delta2,4-dienoyl-CoA isomerase [K12663; EC 5.3.3.21]
- Decr2 (110284239): 2,4-dienoyl-CoA reductase [(3E)-enoyl-CoA-producing], peroxisomal [K13237; EC 1.3.1.124]
- Nos2 (110304621): nitric oxide synthase, inducible [K13241; EC 1.14.13.39]
- Pmvk (110290832): phosphomevalonate kinase [K13273; EC 2.7.4.2]
- Prdx1 (110293023): peroxiredoxin-1 [K13279; EC 1.11.1.24]
- Gstk1 (110296272): glutathione S-transferase kappa 1 isoform X1 [K13299; EC 2.5.1.18]
- Pex16 (110289266): peroxin-16 [K13335]
- Pex3 (110303619): peroxisomal biogenesis factor 3 isoform X1 [K13336]
- Pex19 (110297925): peroxin-19 [K13337]
- Pex1 (110293950): peroxisome biogenesis factor 1 isoform X1 [K13338; EC 3.6.4.-]
- Pex6 (110284011): peroxisome biogenesis factor 6 [K13339; EC 3.6.4.-]
- Pex26 (110296733): peroxin-26 [K13340]
- Pex7 (110303785): peroxin-7 [K13341]
- Pex5l (110290608): PEX5-related protein isoform X4 [K13342]
- Pex5 (110295787): peroxisomal biogenesis factor 5 [K13342]
- Pex14 (110292475): peroxisomal membrane protein PEX14 [K13343]
- Pex13 (110304716): peroxin-13 [K13344]
- Pex12 (110305973): peroxisome assembly protein 12 [K13345]
- Pex10 (110292913): peroxisome biogenesis factor 10 isoform X1 [K13346; EC 2.3.2.27]
- Pxmp2 (110294834): peroxisomal membrane protein 2 [K13347]
- Mpv17 (110294608): protein Mpv17 [K13348]
- Mpv17l2 (110300452): protein Mpv17 [K13348]
- Mpv17l (110311561): Mpv17-like protein [K13349]
- Pxmp4 (110289229): peroxisomal membrane protein 4 [K13350]
- Pex11a (110298688): peroxin-11A [K13351]
- Pex11b (110290906): peroxin-11B [K13352]
- Pex11g (110299668): peroxin-11C [K13353]
- Slc25a17 (110310800): solute carrier family 25 (peroxisomal adenine nucleotide transporter), member 17 [K13354]
- Nudt19 (110298109): acyl-coenzyme A diphosphatase NUDT19, mitochondrial [K13355; EC 3.6.1.77]
- Far2 (110296636): alcohol-forming fatty acyl-CoA reductase [K13356; EC 1.2.1.84]
- Far1 (110298047): alcohol-forming fatty acyl-CoA reductase [K13356; EC 1.2.1.84]
- 110302264: alcohol-forming fatty acyl-CoA reductase [K13356; EC 1.2.1.84]
- Nudt7 (110300150): peroxisomal coenzyme A diphosphatase NUDT7 [K17879; EC 3.6.1.77]

The pathway described above: Peroxisome - Mus caroli (Ryukyu mouse)
KEGG pathway mcal04146
Class: Cellular Processes > Transport and catabolism
